EMBL GEMs Bradyrhizobium lablabi CCBAU 23086: Tyrosine, Tryptophan, and Phenylalanine Metabolism
Organism: Bradyrhizobium lablabi CCBAU 23086
20 reactions and 29 genes.
The model file names no subsystems; reactions are grouped by the subsystem or pathway that their identifiers have in BiGG, VMH, KEGG or MetaCyc, so a group may be only a fragment of its pathway.

1. 3-deoxy-D-arabino-heptulosonate 7-phosphate synthetase (DDPA), EC 2.5.1.54
   D-Erythrose 4-phosphate + H2O + Phosphoenolpyruvate => 2-Dehydro-3-deoxy-D-arabino-heptonate 7-phosphate + Phosphate  (cytosol)
   Genes: WP_057857106.1 or WP_057863487.1

2. 3-dehydroquinate synthase (DHQS), EC 4.2.3.4
   2-Dehydro-3-deoxy-D-arabino-heptonate 7-phosphate => 3-Dehydroquinate + Phosphate  (cytosol)
   Genes: WP_057860582.1

3. 3-dehydroquinate dehydratase, irreversible (DHQTi), EC 4.2.1.10
   3-Dehydroquinate => 3-Dehydroshikimate + H2O  (cytosol)
   Genes: WP_057861888.1 or WP_082649874.1

4. Shikimate dehydrogenase (SHK3Dr), EC 1.1.1.282
   3-Dehydroshikimate + H+ + NADPH <=> NADP+ + Shikimate  (cytosol)
   Genes: WP_057861621.1 or WP_057862799.1

5. Shikimate kinase (SHKK), EC 2.7.1.71
   ATP + Shikimate => ADP + H+ + Shikimate 5-phosphate  (cytosol)
   Genes: WP_057860583.1 or WP_082650026.1

6. 3-phosphoshikimate 1-carboxyvinyltransferase (PSCVT), EC 2.5.1.19
   Phosphoenolpyruvate + Shikimate 5-phosphate <=> 5-O-(1-Carboxyvinyl)-3-phosphoshikimate + Phosphate  (cytosol)
   Genes: WP_057862160.1

7. Chorismate synthase (CHORS), EC 4.2.3.5
   5-O-(1-Carboxyvinyl)-3-phosphoshikimate => Chorismate + Phosphate  (cytosol)
   Genes: WP_057859107.1

8. Anthranilate synthase (ANS), EC 4.1.3.27
   Chorismate + L-Glutamine => Anthranilate + L-Glutamate + H+ + Pyruvate  (cytosol)
   Genes: WP_057856396.1 or WP_057862102.1 or (WP_057856396.1 and WP_057862102.1)

9. Anthranilate phosphoribosyltransferase (ANPRT), EC 2.4.2.18
   Anthranilate + 5-Phospho-alpha-D-ribose 1-diphosphate => Diphosphate + N-(5-Phospho-D-ribosyl)anthranilate  (cytosol)
   Genes: WP_057856396.1 or WP_057859008.1

10. Phosphoribosylanthranilate isomerase (irreversible) (PRAIi), EC 5.3.1.24
   N-(5-Phospho-D-ribosyl)anthranilate => 1-(2-Carboxyphenylamino)-1-deoxy-D-ribulose 5-phosphate  (cytosol)
   Genes: WP_057862156.1

11. Indole-3-glycerol-phosphate synthase (IGPS), EC 4.1.1.48
   1-(2-Carboxyphenylamino)-1-deoxy-D-ribulose 5-phosphate + H+ => C'-(3-Indolyl)-glycerol 3-phosphate + CO2 + H2O  (cytosol)
   Genes: WP_057859009.1

12. Tryptophan synthase (indoleglycerol phosphate) (TRPS1), EC 4.2.1.20
   C'-(3-Indolyl)-glycerol 3-phosphate + L-Serine => Glyceraldehyde 3-phosphate + H2O + L-Tryptophan  (cytosol)
   Genes: WP_057862154.1 and WP_057862155.1

13. Tryptophan synthase (indoleglycerol phosphate) (TRPS3), EC 4.2.1.20
   C'-(3-Indolyl)-glycerol 3-phosphate => Glyceraldehyde 3-phosphate + Indole  (cytosol)
   Genes: WP_057862154.1

14. Tryptophan synthase (indole) (TRPS2), EC 4.2.1.20
   Indole + L-Serine => H2O + L-Tryptophan  (cytosol)
   Genes: WP_057862155.1

15. Phenylalanine transaminase (PHETA1), EC 2.6.1.9
   2-Oxoglutarate + L-Phenylalanine <=> L-Glutamate + Phenylpyruvate  (cytosol)
   Genes: WP_057856584.1 or WP_057856906.1 or WP_057857061.1 or WP_057858630.1 or WP_057858731.1 or WP_057861641.1 or WP_057862529.1 or WP_057862851.1

16. Tyrosine transaminase (TYRTA), EC 2.6.1.1, 2.6.1.5, 2.6.1.57
   2-Oxoglutarate + L-Tyrosine <=> 3-(4-Hydroxyphenyl)pyruvate + L-Glutamate  (cytosol)
   Genes: WP_057856906.1 or WP_057857061.1 or WP_057858630.1 or WP_057858731.1 or WP_057861641.1 or WP_057862851.1

17. Chorismate mutase (CHORM), EC 5.4.99.5
   Chorismate => Prephenate  (cytosol)
   Genes: WP_057858732.1

18. Prephenate dehydrogenase (PPND), EC 1.3.1.12
   NAD+ + Prephenate => 3-(4-Hydroxyphenyl)pyruvate + CO2 + NADH  (cytosol)
   Genes: WP_057858730.1 or WP_057862160.1

19. Prephenate dehydratase (PPNDH), EC 4.2.1.91
   H+ + Prephenate => CO2 + H2O + Phenylpyruvate  (cytosol)
   Genes: WP_057858314.1 or WP_057858732.1

20. Quinate dehydrogenase (QUINDH), EC 1.1.1.282
   NAD+ + Quinate <=> 3-Dehydroquinate + 2 H+ + NADH  (cytosol)
   Genes: WP_057862799.1

Genes: WP_057856396.1, WP_057859008.1, WP_057862102.1, WP_057858732.1, WP_057859107.1, WP_057857106.1, WP_057863487.1, WP_057860582.1, WP_057861888.1, WP_082649874.1, WP_057859009.1, WP_057856584.1, WP_057856906.1, WP_057857061.1, WP_057858630.1, WP_057858731.1, WP_057861641.1, WP_057862529.1, WP_057862851.1, WP_057858730.1, WP_057862160.1, WP_057858314.1, WP_057862156.1, WP_057862799.1, WP_057861621.1, WP_057860583.1, WP_082650026.1, WP_057862154.1, WP_057862155.1